A KEGG organism pathway
Organism: Candidatus Kirkpatrickella diaphorinae (Prokaryotes > Bacteria > Alphaproteobacteria > Kirkpatrickella)
Projected from a reference pathway through KEGG orthologs, so not all of it need apply to this organism.

Reaction sequence 1:
(1) Phosphatidylethanolamine => Phosphatidyl-N-methylethanolamine. S-Adenosyl-L-methionine + Phosphatidylethanolamine <=> S-Adenosyl-L-homocysteine + Phosphatidyl-N-methylethanolamine (R02056, EC 2.1.1.17). Catalysed by phosphatidylethanolamine/phosphatidyl-N-methylethanolamine N-methyltransferase: N5W20_04705.
(2) Phosphatidyl-N-methylethanolamine => Phosphatidyl-N-dimethylethanolamine. S-Adenosyl-L-methionine + Phosphatidyl-N-methylethanolamine <=> S-Adenosyl-L-homocysteine + Phosphatidyl-N-dimethylethanolamine (R03424, EC 2.1.1.71). Catalysed by phosphatidylethanolamine/phosphatidyl-N-methylethanolamine N-methyltransferase: N5W20_04705.
(3) Phosphatidyl-N-dimethylethanolamine => Phosphatidylcholine. S-Adenosyl-L-methionine + Phosphatidyl-N-dimethylethanolamine <=> S-Adenosyl-L-homocysteine + Phosphatidylcholine (R01320, EC 2.1.1.71). Catalysed by phosphatidylethanolamine/phosphatidyl-N-methylethanolamine N-methyltransferase: N5W20_04705.

Reaction sequence 2:
(1) Phosphatidate => CDP-diacylglycerol. CTP + Phosphatidate <=> Diphosphate + CDP-diacylglycerol (R01799, EC 2.7.7.41). Catalysed by phosphatidate cytidylyltransferase: N5W20_04945.
(2) CDP-diacylglycerol => Phosphatidylserine. CDP-diacylglycerol + L-Serine <=> CMP + Phosphatidylserine (R01800, EC 2.7.8.8). Catalysed by CDP-diacylglycerol---serine O-phosphatidyltransferase: N5W20_01385.
(3) Phosphatidylserine => Phosphatidylethanolamine. Phosphatidylserine <=> Phosphatidylethanolamine + CO2 (R02055, EC 4.1.1.65). Catalysed by phosphatidylserine decarboxylase: N5W20_01390.

Further reactions:
  sn-Glycero-3-phosphocholine => sn-Glycerol 3-phosphate + Choline. sn-Glycero-3-phosphocholine + H2O <=> Choline + sn-Glycerol 3-phosphate (R01030, EC 3.1.4.46). Catalysed by glycerophosphoryl diester phosphodiesterase: N5W20_05655.
  sn-Glycerol 3-phosphate <=> Glycerone phosphate. sn-Glycerol 3-phosphate + NAD+ <=> Glycerone phosphate + NADH + H+ (R00842, EC 1.1.1.94). Catalysed by glycerol-3-phosphate dehydrogenase (NAD(P)+): N5W20_04630.
  1-Acyl-sn-glycerol 3-phosphate => Phosphatidate. Phosphatidate + CoA <=> 1-Acyl-sn-glycerol 3-phosphate + Acyl-CoA (R02241, EC 2.3.1.51). Catalysed by 1-acyl-sn-glycerol-3-phosphate acyltransferase: N5W20_01410.
  sn-Glycerol 3-phosphate <=> Glycerone phosphate. sn-Glycerol 3-phosphate + NADP+ <=> Glycerone phosphate + NADPH + H+ (R00844, EC 1.1.1.94). Catalysed by glycerol-3-phosphate dehydrogenase (NAD(P)+): N5W20_04630.
  sn-Glycerol 3-phosphate <=> Glycerone phosphate. sn-Glycerol 3-phosphate + FAD <=> Glycerone phosphate + FADH2 (R00848, EC 1.1.5.3). Catalysed by glycerol-3-phosphate dehydrogenase: glpD (N5W20_04740).
  sn-Glycerol 3-phosphate => 1-Acyl-sn-glycerol 3-phosphate. Acyl phosphate + sn-Glycerol 3-phosphate <=> 1-Acyl-sn-glycerol 3-phosphate + Orthophosphate (R12241, EC 2.3.1.275). Catalysed by acyl phosphate:glycerol-3-phosphate acyltransferase: plsY (N5W20_08720).
  sn-Glycero-3-phosphoethanolamine => Ethanolamine + sn-Glycerol 3-phosphate. sn-Glycero-3-phosphoethanolamine + H2O <=> Ethanolamine + sn-Glycerol 3-phosphate (R01470, EC 3.1.4.46). Catalysed by glycerophosphoryl diester phosphodiesterase: N5W20_05655.
  CDP-diacylglycerol + Phosphatidylglycerol => Cardiolipin. Phosphatidylglycerol + CDP-diacylglycerol <=> Cardiolipin + CMP (R02030, EC 2.7.8.41). Catalysed by cardiolipin synthase (CMP-forming): pgsA (N5W20_03295).
  Phosphatidylglycerol => Cardiolipin. 2 Phosphatidylglycerol <=> Cardiolipin + Glycerol (R07390, EC 2.7.8.-). Catalysed by cardiolipin synthase A/B: N5W20_02450.

Name of this pathway: Glycerophospholipid metabolism - Candidatus Kirkpatrickella diaphorinae
KEGG pathway kdp00564
Class: Metabolism > Lipid metabolism

Modules complete in this genome:
  Phosphatidylcholine (PC) biosynthesis, PE => PC (M00091)
  Phosphatidylethanolamine (PE) biosynthesis, PA => PS => PE (M00093)
